Organism: Bodo saltans. Proteins placed by automatic annotation (unreviewed entries).

Sub-pathway: quinolinate from L-kynurenine
Step 3 of 3: 3-hydroxyanthranilate 3,4-dioxygenase (EC 1.13.11.6). Genes: BSAL_14935 (A0A0S4JA53)
  3-hydroxyanthranilate + O2 = (2Z,4Z)-2-amino-3-carboxymuconate 6-semialdehyde [RHEA:17953]

Sub-pathway: nicotinate D-ribonucleotide from quinolinate
Step 1 of 1: nicotinate-nucleotide diphosphorylase (carboxylating) (EC 2.4.2.19). Genes: BSAL_27275 (A0A0S4KL91)
  nicotinate beta-D-ribonucleotide + CO2 + diphosphate = quinolinate + 5-phospho-alpha-D-ribose 1-diphosphate + 2 H(+) [RHEA:12733]

Not placed at a step:
Other members. Genes: BSAL_09420 (A0A0S4J7P2)

Pathway: NAD(+) biosynthesis (cofactor biosynthesis) in Bodo saltans.
